A KEGG organism pathway
Organism: Tropicibacter oceani (Prokaryotes > Bacteria > Alphaproteobacteria > Tropicibacter)
The steps and any description are KEGG's general ones. This genome's genes are matched to them by orthology.

Reaction sequence 1:
Step 1: Acetyl-[acyl-carrier protein] + Malonyl-[acyl-carrier protein] => Acetoacetyl-[acp]. Acetyl-[acyl-carrier protein] + Malonyl-[acyl-carrier protein] <=> Acetoacetyl-[acp] + CO2 + Acyl-carrier protein (R04355, EC 2.3.1.179, 2.3.1.41). Catalysed by 3-oxoacyl-[acyl-carrier-protein] synthase I: fabB (QF118_07970); 3-oxoacyl-[acyl-carrier-protein] synthase II: fabF (QF118_15070).
Step 2: Acetoacetyl-[acp] <=> (3R)-3-Hydroxybutanoyl-[acyl-carrier protein]. (3R)-3-Hydroxybutanoyl-[acyl-carrier protein] + NADP+ <=> Acetoacetyl-[acp] + NADPH + H+ (R04533, EC 1.1.1.100). Catalysed by 3-oxoacyl-[acyl-carrier protein] reductase: QF118_02140, fabG (QF118_11010), QF118_14090, QF118_18990.
Step 3: (3R)-3-Hydroxybutanoyl-[acyl-carrier protein] <=> But-2-enoyl-[acyl-carrier protein]. (3R)-3-Hydroxybutanoyl-[acyl-carrier protein] <=> But-2-enoyl-[acyl-carrier protein] + H2O (R04428, EC 4.2.1.59). Catalysed by 3-hydroxyacyl-[acyl-carrier protein] dehydratase / trans-2-decenoyl-[acyl-carrier protein] isomerase: fabA (QF118_07980); 3-hydroxyacyl-[acyl-carrier-protein] dehydratase: fabZ (QF118_12775).
Step 4: But-2-enoyl-[acyl-carrier protein] <=> Butyryl-[acp]. Butyryl-[acp] + NAD+ <=> But-2-enoyl-[acyl-carrier protein] + NADH + H+ (R04429, EC 1.3.1.9). Catalysed by enoyl-[acyl-carrier protein] reductase I: QF118_07965, fabI (QF118_13425). Alternatively: Butyryl-[acp] + NADP+ <=> But-2-enoyl-[acyl-carrier protein] + NADPH + H+ (R04430, EC 1.3.1.10). Catalysed by enoyl-[acyl-carrier protein] reductase I: QF118_07965, fabI.
Step 5: Butyryl-[acp] + Malonyl-[acyl-carrier protein] => 3-Oxohexanoyl-[acp]. Butyryl-[acp] + Malonyl-[acyl-carrier protein] <=> 3-Oxohexanoyl-[acp] + CO2 + Acyl-carrier protein (R04952, EC 2.3.1.179, 2.3.1.41). Catalysed by 3-oxoacyl-[acyl-carrier-protein] synthase I: fabB; 3-oxoacyl-[acyl-carrier-protein] synthase II: fabF.
Step 6: 3-Oxohexanoyl-[acp] <=> (3R)-3-Hydroxyhexanoyl-[acyl-carrier protein]. (3R)-3-Hydroxyhexanoyl-[acyl-carrier protein] + NADP+ <=> 3-Oxohexanoyl-[acp] + NADPH + H+ (R04953, EC 1.1.1.100). Catalysed by 3-oxoacyl-[acyl-carrier protein] reductase: QF118_02140, fabG, QF118_14090, QF118_18990.
Step 7: (3R)-3-Hydroxyhexanoyl-[acyl-carrier protein] <=> trans-Hex-2-enoyl-[acp]. (3R)-3-Hydroxyhexanoyl-[acyl-carrier protein] <=> trans-Hex-2-enoyl-[acp] + H2O (R04954, EC 4.2.1.59). Catalysed by 3-hydroxyacyl-[acyl-carrier protein] dehydratase / trans-2-decenoyl-[acyl-carrier protein] isomerase: fabA; 3-hydroxyacyl-[acyl-carrier-protein] dehydratase: fabZ.
Step 8: trans-Hex-2-enoyl-[acp] <=> Hexanoyl-[acp]. Hexanoyl-[acp] + NAD+ <=> trans-Hex-2-enoyl-[acp] + NADH + H+ (R04955, EC 1.3.1.9). Catalysed by enoyl-[acyl-carrier protein] reductase I: QF118_07965, fabI. Alternatively: Hexanoyl-[acp] + NADP+ <=> trans-Hex-2-enoyl-[acp] + NADPH + H+ (R04956, EC 1.3.1.10). Catalysed by enoyl-[acyl-carrier protein] reductase I: QF118_07965, fabI.
Step 9: Hexanoyl-[acp] + Malonyl-[acyl-carrier protein] => 3-Oxooctanoyl-[acp]. Hexanoyl-[acp] + Malonyl-[acyl-carrier protein] <=> 3-Oxooctanoyl-[acp] + CO2 + Acyl-carrier protein (R04957, EC 2.3.1.179, 2.3.1.41). Catalysed by 3-oxoacyl-[acyl-carrier-protein] synthase I: fabB; 3-oxoacyl-[acyl-carrier-protein] synthase II: fabF.
Step 10: 3-Oxooctanoyl-[acp] <=> (3R)-3-Hydroxyoctanoyl-[acyl-carrier protein]. (3R)-3-Hydroxyoctanoyl-[acyl-carrier protein] + NADP+ <=> 3-Oxooctanoyl-[acp] + NADPH + H+ (R04536, EC 1.1.1.100). Catalysed by 3-oxoacyl-[acyl-carrier protein] reductase: QF118_02140, fabG, QF118_14090, QF118_18990.
Step 11: (3R)-3-Hydroxyoctanoyl-[acyl-carrier protein] <=> trans-Oct-2-enoyl-[acp]. (3R)-3-Hydroxyoctanoyl-[acyl-carrier protein] <=> trans-Oct-2-enoyl-[acp] + H2O (R04537, EC 4.2.1.59). Catalysed by 3-hydroxyacyl-[acyl-carrier protein] dehydratase / trans-2-decenoyl-[acyl-carrier protein] isomerase: fabA; 3-hydroxyacyl-[acyl-carrier-protein] dehydratase: fabZ.
Step 12: trans-Oct-2-enoyl-[acp] <=> Octanoyl-[acp]. Octanoyl-[acp] + NAD+ <=> trans-Oct-2-enoyl-[acp] + NADH + H+ (R04958, EC 1.3.1.9). Catalysed by enoyl-[acyl-carrier protein] reductase I: QF118_07965, fabI. Alternatively: Octanoyl-[acp] + NADP+ <=> trans-Oct-2-enoyl-[acp] + NADPH + H+ (R04959, EC 1.3.1.10). Catalysed by enoyl-[acyl-carrier protein] reductase I: QF118_07965, fabI.
Step 13: Octanoyl-[acp] + Malonyl-[acyl-carrier protein] => 3-Oxodecanoyl-[acp]. Octanoyl-[acp] + Malonyl-[acyl-carrier protein] <=> 3-Oxodecanoyl-[acp] + CO2 + Acyl-carrier protein (R04960, EC 2.3.1.179, 2.3.1.41). Catalysed by 3-oxoacyl-[acyl-carrier-protein] synthase I: fabB; 3-oxoacyl-[acyl-carrier-protein] synthase II: fabF.
Step 14: 3-Oxodecanoyl-[acp] <=> (3R)-3-Hydroxydecanoyl-[acyl-carrier protein]. (3R)-3-Hydroxydecanoyl-[acyl-carrier protein] + NADP+ <=> 3-Oxodecanoyl-[acp] + NADPH (R04534, EC 1.1.1.100). Catalysed by 3-oxoacyl-[acyl-carrier protein] reductase: QF118_02140, fabG, QF118_14090, QF118_18990.
Step 15: (3R)-3-Hydroxydecanoyl-[acyl-carrier protein] <=> trans-Dec-2-enoyl-[acp]. (3R)-3-Hydroxydecanoyl-[acyl-carrier protein] <=> trans-Dec-2-enoyl-[acp] + H2O (R04535, EC 4.2.1.59). Catalysed by 3-hydroxyacyl-[acyl-carrier protein] dehydratase / trans-2-decenoyl-[acyl-carrier protein] isomerase: fabA; 3-hydroxyacyl-[acyl-carrier-protein] dehydratase: fabZ.
Step 16: trans-Dec-2-enoyl-[acp] <=> Decanoyl-[acp]. Decanoyl-[acp] + NAD+ <=> trans-Dec-2-enoyl-[acp] + NADH + H+ (R04961, EC 1.3.1.9). Catalysed by enoyl-[acyl-carrier protein] reductase I: QF118_07965, fabI. Alternatively: Decanoyl-[acp] + NADP+ <=> trans-Dec-2-enoyl-[acp] + NADPH + H+ (R04962, EC 1.3.1.10). Catalysed by enoyl-[acyl-carrier protein] reductase I: QF118_07965, fabI.
Step 17: Decanoyl-[acp] + Malonyl-[acyl-carrier protein] => 3-Oxododecanoyl-[acp]. Decanoyl-[acp] + Malonyl-[acyl-carrier protein] <=> 3-Oxododecanoyl-[acp] + CO2 + Acyl-carrier protein (R04963, EC 2.3.1.179, 2.3.1.41). Catalysed by 3-oxoacyl-[acyl-carrier-protein] synthase I: fabB; 3-oxoacyl-[acyl-carrier-protein] synthase II: fabF.
Step 18: 3-Oxododecanoyl-[acp] <=> (3R)-3-Hydroxydodecanoyl-[acyl-carrier protein]. (3R)-3-Hydroxydodecanoyl-[acyl-carrier protein] + NADP+ <=> 3-Oxododecanoyl-[acp] + NADPH + H+ (R04964, EC 1.1.1.100). Catalysed by 3-oxoacyl-[acyl-carrier protein] reductase: QF118_02140, fabG, QF118_14090, QF118_18990.
Step 19: (3R)-3-Hydroxydodecanoyl-[acyl-carrier protein] <=> trans-Dodec-2-enoyl-[acp]. (3R)-3-Hydroxydodecanoyl-[acyl-carrier protein] <=> trans-Dodec-2-enoyl-[acp] + H2O (R04965, EC 4.2.1.59). Catalysed by 3-hydroxyacyl-[acyl-carrier protein] dehydratase / trans-2-decenoyl-[acyl-carrier protein] isomerase: fabA; 3-hydroxyacyl-[acyl-carrier-protein] dehydratase: fabZ.
Step 20: trans-Dodec-2-enoyl-[acp] <=> Dodecanoyl-[acyl-carrier protein]. Dodecanoyl-[acyl-carrier protein] + NAD+ <=> trans-Dodec-2-enoyl-[acp] + NADH + H+ (R04724, EC 1.3.1.9). Catalysed by enoyl-[acyl-carrier protein] reductase I: QF118_07965, fabI. Alternatively: Dodecanoyl-[acyl-carrier protein] + NADP+ <=> trans-Dodec-2-enoyl-[acp] + NADPH + H+ (R04725, EC 1.3.1.10). Catalysed by enoyl-[acyl-carrier protein] reductase I: QF118_07965, fabI.
Step 21: Dodecanoyl-[acyl-carrier protein] + Malonyl-[acyl-carrier protein] => 3-Oxotetradecanoyl-[acp]. Dodecanoyl-[acyl-carrier protein] + Malonyl-[acyl-carrier protein] <=> 3-Oxotetradecanoyl-[acp] + CO2 + Acyl-carrier protein (R04726, EC 2.3.1.179, 2.3.1.41). Catalysed by 3-oxoacyl-[acyl-carrier-protein] synthase I: fabB; 3-oxoacyl-[acyl-carrier-protein] synthase II: fabF.
Step 22: 3-Oxotetradecanoyl-[acp] <=> (3R)-3-Hydroxytetradecanoyl-[acyl-carrier protein]. (3R)-3-Hydroxytetradecanoyl-[acyl-carrier protein] + NADP+ <=> 3-Oxotetradecanoyl-[acp] + NADPH + H+ (R04566, EC 1.1.1.100). Catalysed by 3-oxoacyl-[acyl-carrier protein] reductase: QF118_02140, fabG, QF118_14090, QF118_18990.
Step 23: (3R)-3-Hydroxytetradecanoyl-[acyl-carrier protein] <=> trans-Tetradec-2-enoyl-[acp]. (3R)-3-Hydroxytetradecanoyl-[acyl-carrier protein] <=> trans-Tetradec-2-enoyl-[acp] + H2O (R04568, EC 4.2.1.59). Catalysed by 3-hydroxyacyl-[acyl-carrier protein] dehydratase / trans-2-decenoyl-[acyl-carrier protein] isomerase: fabA; 3-hydroxyacyl-[acyl-carrier-protein] dehydratase: fabZ.
Step 24: trans-Tetradec-2-enoyl-[acp] <=> Tetradecanoyl-[acp]. Tetradecanoyl-[acp] + NAD+ <=> trans-Tetradec-2-enoyl-[acp] + NADH + H+ (R04966, EC 1.3.1.9). Catalysed by enoyl-[acyl-carrier protein] reductase I: QF118_07965, fabI. Alternatively: Tetradecanoyl-[acp] + NADP+ <=> trans-Tetradec-2-enoyl-[acp] + NADPH + H+ (R04967, EC 1.3.1.10). Catalysed by enoyl-[acyl-carrier protein] reductase I: QF118_07965, fabI.
Step 25: Tetradecanoyl-[acp] + Malonyl-[acyl-carrier protein] => 3-Oxohexadecanoyl-[acp]. Tetradecanoyl-[acp] + Malonyl-[acyl-carrier protein] <=> 3-Oxohexadecanoyl-[acp] + CO2 + Acyl-carrier protein (R04968, EC 2.3.1.179, 2.3.1.41). Catalysed by 3-oxoacyl-[acyl-carrier-protein] synthase I: fabB; 3-oxoacyl-[acyl-carrier-protein] synthase II: fabF.
Step 26: 3-Oxohexadecanoyl-[acp] <=> (3R)-3-Hydroxypalmitoyl-[acyl-carrier protein]. (3R)-3-Hydroxypalmitoyl-[acyl-carrier protein] + NADP+ <=> 3-Oxohexadecanoyl-[acp] + NADPH + H+ (R04543, EC 1.1.1.100). Catalysed by 3-oxoacyl-[acyl-carrier protein] reductase: QF118_02140, fabG, QF118_14090, QF118_18990.
Step 27: (3R)-3-Hydroxypalmitoyl-[acyl-carrier protein] <=> trans-Hexadec-2-enoyl-[acp]. (3R)-3-Hydroxypalmitoyl-[acyl-carrier protein] <=> trans-Hexadec-2-enoyl-[acp] + H2O (R04544, EC 4.2.1.59). Catalysed by 3-hydroxyacyl-[acyl-carrier protein] dehydratase / trans-2-decenoyl-[acyl-carrier protein] isomerase: fabA; 3-hydroxyacyl-[acyl-carrier-protein] dehydratase: fabZ.
Step 28: trans-Hexadec-2-enoyl-[acp] <=> Hexadecanoyl-[acp]. Hexadecanoyl-[acp] + NAD+ <=> trans-Hexadec-2-enoyl-[acp] + NADH + H+ (R04969, EC 1.3.1.9). Catalysed by enoyl-[acyl-carrier protein] reductase I: QF118_07965, fabI. Alternatively: Hexadecanoyl-[acp] + NADP+ <=> trans-Hexadec-2-enoyl-[acp] + NADPH + H+ (R04970, EC 1.3.1.10). Catalysed by enoyl-[acyl-carrier protein] reductase I: QF118_07965, fabI.

Reaction sequence 2 (genes listed for only part of it):
Step 1: Acetyl-CoA <=> Malonyl-CoA. ATP + Acetyl-CoA + HCO3- <=> ADP + Orthophosphate + Malonyl-CoA (R00742, EC 6.4.1.2). Catalysed by acetyl-CoA carboxylase, biotin carboxylase subunit: accC (QF118_18080); acetyl-CoA carboxylase carboxyl transferase subunit alpha: QF118_05610; acetyl-CoA carboxylase carboxyl transferase subunit beta: accD (QF118_01240); acetyl-CoA carboxylase biotin carboxyl carrier protein: accB (QF118_18075).
Step 2: Malonyl-CoA => Malonyl-[acyl-carrier protein]. Malonyl-CoA + Acyl-carrier protein <=> CoA + Malonyl-[acyl-carrier protein] (R01626, EC 2.3.1.39). Catalysed by [acyl-carrier-protein] S-malonyltransferase: fabD (QF118_11005).
Step 3: From the substrate of step 1: Acetyl-CoA => Acetyl-[acyl-carrier protein]. Reaction R01624. No gene is listed for this step.
Step 4: Acetyl-[acyl-carrier protein] + Malonyl-[acyl-carrier protein] => Acetoacetyl-[acp]. Reaction R04355 (fabB, fabF), as in step 1 of reaction sequence 1.
* Alternative to steps 3-4: Acetyl-CoA + Malonyl-[acyl-carrier protein] => Acetoacetyl-[acp]. Acetyl-CoA + Malonyl-[acyl-carrier protein] <=> Acetoacetyl-[acp] + CoA + CO2 (R10707, EC 2.3.1.180). Catalysed by 3-oxoacyl-[acyl-carrier-protein] synthase III: QF118_02905, QF118_02910, QF118_02935, QF118_12500.

Further reactions:
* Hexadecanoic acid => Palmitoyl-CoA. ATP + Hexadecanoic acid + CoA <=> AMP + Palmitoyl-CoA + Diphosphate (R01280, EC 6.2.1.3). Catalysed by long-chain-fatty-acid---CoA ligase: QF118_00550.
* Acyl-[acyl-carrier protein] + Malonyl-[acyl-carrier protein] => 3-Oxoacyl-[acyl-carrier protein]. Acyl-[acyl-carrier protein] + Malonyl-[acyl-carrier protein] <=> 3-Oxoacyl-[acyl-carrier protein] + CO2 + Acyl-carrier protein (R02768, EC 2.3.1.179, 2.3.1.41). Catalysed by 3-oxoacyl-[acyl-carrier-protein] synthase I: fabB; 3-oxoacyl-[acyl-carrier-protein] synthase II: fabF.
* 3-Oxoacyl-[acyl-carrier protein] <=> (3R)-3-Hydroxyacyl-[acyl-carrier protein]. (3R)-3-Hydroxyacyl-[acyl-carrier protein] + NADP+ <=> 3-Oxoacyl-[acyl-carrier protein] + NADPH + H+ (R02767, EC 1.1.1.100). Catalysed by 3-oxoacyl-[acyl-carrier protein] reductase: QF118_02140, fabG, QF118_14090, QF118_18990.
* (3R)-3-Hydroxyacyl-[acyl-carrier protein] <=> trans-2,3-Dehydroacyl-[acyl-carrier protein]. (3R)-3-Hydroxyacyl-[acyl-carrier protein] <=> trans-2,3-Dehydroacyl-[acyl-carrier protein] + H2O (R10208, EC 4.2.1.59). Catalysed by 3-hydroxyacyl-[acyl-carrier protein] dehydratase / trans-2-decenoyl-[acyl-carrier protein] isomerase: fabA; 3-hydroxyacyl-[acyl-carrier-protein] dehydratase: fabZ.
* trans-2,3-Dehydroacyl-[acyl-carrier protein] <=> Acyl-[acyl-carrier protein]. Acyl-[acyl-carrier protein] + NAD+ <=> trans-2,3-Dehydroacyl-[acyl-carrier protein] + NADH + H+ (R01403, EC 1.3.1.9). Catalysed by enoyl-[acyl-carrier protein] reductase I: QF118_07965, fabI.
* trans-2,3-Dehydroacyl-[acyl-carrier protein] <=> Acyl-[acyl-carrier protein]. Acyl-[acyl-carrier protein] + NADP+ <=> trans-2,3-Dehydroacyl-[acyl-carrier protein] + NADPH + H+ (R01404, EC 1.3.1.10). Catalysed by enoyl-[acyl-carrier protein] reductase I: QF118_07965, fabI.
* Hexadecanoyl-[acp] + Malonyl-[acyl-carrier protein] => 3-Oxostearoyl-[acp]. Hexadecanoyl-[acp] + Malonyl-[acyl-carrier protein] <=> 3-Oxostearoyl-[acp] + Acyl-carrier protein + CO2 (R07762, EC 2.3.1.179, 2.3.1.41). Catalysed by 3-oxoacyl-[acyl-carrier-protein] synthase I: fabB; 3-oxoacyl-[acyl-carrier-protein] synthase II: fabF.
* 3-Oxostearoyl-[acp] <=> (3R)-3-Hydroxyoctadecanoyl-[acyl-carrier protein]. 3-Oxostearoyl-[acp] + NADPH + H+ <=> (3R)-3-Hydroxyoctadecanoyl-[acyl-carrier protein] + NADP+ (R07763, EC 1.1.1.100). Catalysed by 3-oxoacyl-[acyl-carrier protein] reductase: QF118_02140, fabG, QF118_14090, QF118_18990.
* (3R)-3-Hydroxyoctadecanoyl-[acyl-carrier protein] <=> (2E)-Octadecenoyl-[acp]. (3R)-3-Hydroxyoctadecanoyl-[acyl-carrier protein] <=> (2E)-Octadecenoyl-[acp] + H2O (R07764, EC 2.3.1.-, 4.2.1.-). Catalysed by 3-hydroxyacyl-[acyl-carrier-protein] dehydratase: fabZ.
* (2E)-Octadecenoyl-[acp] <=> Octadecanoyl-[acyl-carrier protein]. (2E)-Octadecenoyl-[acp] + NADH + H+ <=> Octadecanoyl-[acyl-carrier protein] + NAD+ (R07765, EC 1.3.1.9). Catalysed by enoyl-[acyl-carrier protein] reductase I: QF118_07965, fabI.
* trans-Dec-2-enoyl-[acp] <=> cis-Dec-3-enoyl-[acp] (R07639, EC 5.3.3.14). Catalysed by 3-hydroxyacyl-[acyl-carrier protein] dehydratase / trans-2-decenoyl-[acyl-carrier protein] isomerase: fabA.
* Long-chain fatty acid => Long-chain acyl-CoA. ATP + Long-chain fatty acid + CoA <=> AMP + Diphosphate + Long-chain acyl-CoA (R00390, EC 6.2.1.3). Catalysed by long-chain-fatty-acid---CoA ligase: QF118_00550.

Other genes on the map:
* QF118_02890: phosphopantetheine-binding protein [K02078]
* QF118_11015: acyl carrier protein [K02078]
* QF118_11885: phosphopantetheine-binding protein [K02078]
* QF118_19430: acyl carrier protein [K02078]

This pathway is Fatty acid biosynthesis - Tropicibacter oceani.
KEGG pathway try00061
Class: Metabolism > Lipid metabolism

Modules complete in this genome:
* beta-Oxidation, acyl-CoA synthesis (M00086)
* Fatty acid biosynthesis, initiation (M00082)
* Fatty acid biosynthesis, elongation (M00083)
